Cornified envelope formation - Rana temporaria (common frog)
KEGG pathway rtem04382
Organism: Rana temporaria (common frog) (Eukaryotes > Animals > Amphibians > Anura)
The steps and any description are KEGG's general ones. This genome's genes are matched to them by orthology.
Class: Organismal Systems > Development and regeneration

Interactions and regulation (reference wiring, genes placed by orthology)
  Key: -> activation, -| inhibition, => induced expression, =| repressed expression, --- binding, -+- dissociation, ..> indirect effect, -/- lost interaction, ... state change.
  Ultra-long-chain omega-hydroxy fatty acid --- the complex of 120928228 [KRT2] group (120928228 [KRT2], 120929275 [KRT2], 120929276 [KRT2], 120929277 [KRT2], 120929278 [KRT2], 120929279 [KRT2], 120929280 [KRT2], 120929281 [KRT2], 120929282 [KRT2], 120929283 [KRT2], 120929284 [KRT2], 120929285 [KRT2], 120929286 [KRT2], 120929287 [KRT2], 120929288 [KRT2], 120929290 [KRT2], 120929291 [KRT2], 120929292 [KRT2], 120929293 [KRT2], 120929294 [KRT2], 120929295 [KRT2], 120929296 [KRT2], 120929297 [KRT2], 120929299 [KRT2], 120944233 [KRT2]) + DSG2/120940946 [DSG4]

Genes
  120937800: serine palmitoyltransferase 3-like [K00654; EC 2.3.1.50]
  120937804: serine palmitoyltransferase 3-like isoform X1 [K00654; EC 2.3.1.50]
  SPTLC1 (120941431): serine palmitoyltransferase 1 [K00654; EC 2.3.1.50]
  UGCG (120946702): ceramide glucosyltransferase [K00720; EC 2.4.1.80]
  FURIN (120931241): furin [K01349; EC 3.4.21.75]
  CAPN1 (120917378): calpain-1 catalytic subunit [K01367; EC 3.4.22.52]
  120921949: calpain-1 catalytic subunit-like [K01367; EC 3.4.22.52]
  CAPN11 (120938079): calpain-11 isoform X1 [K01367; EC 3.4.22.52]
  BLMH (120927718): bleomycin hydrolase [K01372; EC 3.4.22.40]
  PADI2 (120916201): protein-arginine deiminase type-2 [K01481; EC 3.5.3.15]
  120916208: protein-arginine deiminase type-1-like [K01481; EC 3.5.3.15]
  HAL (120932023): histidine ammonia-lyase isoform X1 [K01745; EC 4.3.1.3]
  PPP2R1B (120915138): serine/threonine-protein phosphatase 2A 65 kDa regulatory subunit A beta isoform [K03456]
  120916441: serine/threonine-protein phosphatase 2A 65 kDa regulatory subunit A alpha isoform [K03456]
  PPP2R2C (120924434): protein phosphatase 2, regulatory subunit B, gamma isoform X1 [K04354]
  PPP2R2B (120932295): serine/threonine-protein phosphatase 2A 55 kDa regulatory subunit B beta isoform isoform X1 [K04354]
  PPP2R2A (120933110): serine/threonine-protein phosphatase 2A 55 kDa regulatory subunit B alpha isoform isoform X1 [K04354]
  PPP2R2D (120946730): serine/threonine-protein phosphatase 2A 55 kDa regulatory subunit B delta isoform [K04354]
  PPP2CB (120914914): serine/threonine-protein phosphatase 2A catalytic subunit beta isoform [K04382; EC 3.1.3.16]
  120932432: serine/threonine-protein phosphatase 2A catalytic subunit alpha isoform isoform X1 [K04382; EC 3.1.3.16]
  KDSR (120940636): 3-ketodihydrosphingosine reductase [K04708; EC 1.1.1.102]
  TGM1 (120941394): protein-glutamine gamma-glutamyltransferase K [K05619; EC 2.3.2.13]
  120918606: protein-glutamine gamma-glutamyltransferase E-like [K05620; EC 2.3.2.13]
  120918609: protein-glutamine gamma-glutamyltransferase E-like [K05620; EC 2.3.2.13]
  120918610: protein-glutamine gamma-glutamyltransferase E-like isoform X1 [K05620; EC 2.3.2.13]
  120918616: protein-glutamine gamma-glutamyltransferase E-like [K05620; EC 2.3.2.13]
  120918604: protein-glutamine gamma-glutamyltransferase 5-like [K05622; EC 2.3.2.13]
  120918797: protein-glutamine gamma-glutamyltransferase 5-like isoform X1 [K05622; EC 2.3.2.13]
  ABCA12 (120943873): ATP-binding cassette, subfamily A (ABC1), member 12 [K05646]
  TJP1 (120931400): tight junction protein ZO-1 isoform X1 [K05701]
  120916147: claudin-8-like [K06087]
  CLDN10 (120926310): claudin-10 isoform X1 [K06087]
  CLDN14 (120928701): claudin-14 [K06087]
  CLDN5 (120936110): LOW QUALITY PROTEIN: claudin-5 [K06087]
  120936543: claudin-19-like isoform X1 [K06087]
  CLDN11 (120936744): claudin-11 [K06087]
  CLDN16 (120936857): claudin-16 [K06087]
  CLDN1 (120936858): claudin-1 [K06087]
  120942894: claudin-4-like [K06087]
  120947035: claudin-10-like [K06087]
  120909528: occludin-like [K06088]
  OCLN (120930363): occludin [K06088]
  COL4A5 (120913726): collagen alpha-5(IV) chain isoform X1 [K06237]
  COL4A6 (120913727): collagen alpha-6(IV) chain isoform X1 [K06237]
  COL4A2 (120926367): collagen alpha-2(IV) chain [K06237]
  COL4A1 (120926368): collagen alpha-1(IV) chain [K06237]
  LAMA5 (120918746): laminin subunit alpha-5 isoform X1 [K06240]
  LAMA3 (120940927): laminin subunit alpha-3 [K06240]
  LAMB3 (120927084): laminin subunit beta-3 isoform X1 [K06244]
  LAMC2 (120945828): laminin subunit gamma-2 [K06246]
  ITGA6 (120944012): integrin alpha-6 isoform X1 [K06485]
  ITGB4 (120918677): integrin beta-4 isoform X1 [K06525]
  DSG2 (120940947): desmoglein 2 [K07597]
  120940946: desmoglein 4 [K07599]
  COL17A1 (120946966): collagen type XVII alpha [K07603]
  120913075: keratin, type I cytoskeletal 18-like [K07604]
  120918236: keratin, type I cytoskeletal 19-like [K07604]
  120918254: keratin, type I cytoskeletal 47 kDa-like [K07604]
  120918295: keratin, type I cytoskeletal 47 kDa-like [K07604]
  120918296: keratin-3, type I cytoskeletal 51 kDa-like [K07604]
  120918297: keratin-3, type I cytoskeletal 51 kDa-like [K07604]
  120918298: keratin-3, type I cytoskeletal 51 kDa-like [K07604]
  120918299: keratin-3, type I cytoskeletal 51 kDa-like isoform X1 [K07604]
  120918301: keratin, type I cytoskeletal 47 kDa-like [K07604]
  120918336: keratin, type I cytoskeletal 19-like [K07604]
  120918405: keratin, type I cytoskeletal 19-like [K07604]
  120918406: keratin, type I cytoskeletal 19-like [K07604]
  120918407: keratin, type I cytoskeletal 19-like [K07604]
  120918408: keratin, type I cytoskeletal 19-like [K07604]
  120918409: keratin, type I cytoskeletal 19-like [K07604]
  120918432: keratin, type I cytoskeletal 10-like [K07604]
  120918540: keratin, type I cytoskeletal 15-like isoform X1 [K07604]
  120918551: keratin, type I cytoskeletal 14-like [K07604]
  120918559: keratin, type I cytoskeletal 47 kDa-like [K07604]
  120918667: keratin, type I cytoskeletal 47 kDa-like [K07604]
  120918668: keratin, type I cytoskeletal 47 kDa-like [K07604]
  120918669: keratin, type I cytoskeletal 19-like [K07604]
  120919059: keratin, type I cytoskeletal 19-like [K07604]
  120919092: keratin, type I cytoskeletal 19-like [K07604]
  120919206: keratin, type I cytoskeletal 19-like [K07604]
  120919228: keratin, type I cytoskeletal 47 kDa-like [K07604]
  120919229: keratin, type I cytoskeletal 47 kDa-like [K07604]
  120919265: keratin, type I cytoskeletal 19-like [K07604]
  120919275: keratin, type I cytoskeletal 17-like [K07604]
  120919282: keratin, type I cytoskeletal 19-like [K07604]
  120919283: keratin, type I cytoskeletal 19-like [K07604]
  120919326: keratin, type I cytoskeletal 19-like [K07604]
  120919420: keratin, type I cytoskeletal 13-like isoform X1 [K07604]
  120919456: keratin, type I cytoskeletal 19-like [K07604]
  120919462: keratin, type I cytoskeletal 42-like [K07604]
  120919463: keratin, type I cytoskeletal 17-like [K07604]
  120919496: keratin, type I cytoskeletal 19-like [K07604]
  120919497: keratin, type I cytoskeletal 17-like [K07604]
  120919498: keratin, type I cytoskeletal 19-like [K07604]
  120919518: keratin, type I cytoskeletal 19-like [K07604]
  120919519: keratin, type I cytoskeletal 19-like [K07604]
  120919532: keratin, type I cytoskeletal 19-like [K07604]
  120919533: keratin, type I cytoskeletal 19-like [K07604]
  120919576: keratin, type I cytoskeletal 42-like [K07604]
  KRT18 (120929300): keratin, type I cytoskeletal 18 [K07604]
  120944234: keratin, type I cytoskeletal 18-like isoform X1 [K07604]
  120928228: keratin, type II cytoskeletal 4-like [K07605]
  120929275: keratin, type II cytoskeletal-like [K07605]
  120929276: keratin, type II cytoskeletal cochleal-like [K07605]
  120929277: keratin, type II cytoskeletal cochleal-like [K07605]
  120929278: keratin, type II cytoskeletal cochleal-like [K07605]
  120929279: keratin, type II cytoskeletal cochleal-like [K07605]
  120929280: keratin, type II cytoskeletal cochleal-like [K07605]
  120929281: keratin, type II cytoskeletal cochleal-like [K07605]
  120929282: keratin, type II cytoskeletal cochleal-like [K07605]
  120929283: keratin, type II cytoskeletal cochleal-like [K07605]
  120929284: keratin, type II cytoskeletal cochleal-like [K07605]
  120929285: keratin, type II cytoskeletal cochleal-like [K07605]
  120929286: keratin, type II cytoskeletal cochleal-like [K07605]
  120929287: keratin, type II cytoskeletal cochleal-like [K07605]
  120929288: keratin, type II cytoskeletal cochleal-like [K07605]
  120929290: keratin, type II cytoskeletal cochleal-like [K07605]
  120929291: keratin, type II cytoskeletal cochleal-like [K07605]
  120929292: keratin, type II cytoskeletal 5-like [K07605]
  120929293: keratin, type II cytoskeletal 5-like [K07605]
  120929294: keratin, type II cytoskeletal 5-like [K07605]
  120929295: keratin, type II cytoskeletal 4-like [K07605]
  120929296: keratin, type II cytoskeletal 4-like [K07605]
  120929297: keratin, type II cytoskeletal cochleal-like [K07605]
  120929299: keratin, type II cytoskeletal 8-like [K07605]
  120944233: keratin, type II cytoskeletal 8-like [K07605]
  120942866: prostasin [K08664; EC 3.4.21.-]
  PRSS8 (120942998): prostasin [K08664; EC 3.4.21.-]
  ST14 (120915593): suppressor of tumorigenicity 14 protein [K08670; EC 3.4.21.109]
  PCSK6 (120931139): proprotein convertase subtilisin\/kexin type 6 isoform X1 [K08672; EC 3.4.21.-]
  EPHX2 (120936048): bifunctional epoxide hydrolase 2 [K08726; EC 3.3.2.10, 3.1.3.76]
  SLC27A4 (120914207): solute carrier family 27 (fatty acid transporter), member 1/4 [K08745; EC 6.2.1.-]
  JUP (120919088): junction plakoglobin [K10056]
  ELOVL1 (120946117): elongation of very long chain fatty acids protein 1 [K10247; EC 2.3.1.199]
  ELOVL4 (120937062): elongation of very long chain fatty acids protein 4 [K10249; EC 2.3.1.199]
  120942957: elongation of very long chain fatty acids protein 4-like [K10249; EC 2.3.1.199]
  DSP (120940692): desmoplakin isoform X1 [K10381]
  DST (120936994): dystonin isoform X1 [K10382]
  EVPL (120918420): envoplakin [K10383]
  PPL (120943215): periplakin isoform X1 [K10386]
  PKP1 (120927211): plakophilin-1 [K10387]
  PLEC (120941593): plectin isoform X1 [K10388]
  PPP2R3C (120920534): serine/threonine-protein phosphatase 2A regulatory subunit B'' subunit gamma [K11583]
  PPP2R3B (120926399): serine/threonine-protein phosphatase 2A regulatory subunit B'' subunit beta isoform X1 [K11583]
  PPP2R3A (120936403): serine/threonine-protein phosphatase 2A regulatory subunit B'' subunit alpha isoform X1 [K11583]
  PPP2R5B (120917339): serine/threonine-protein phosphatase 2A 56 kDa regulatory subunit beta isoform [K11584]
  PPP2R5E (120920327): serine/threonine-protein phosphatase 2A 56 kDa regulatory subunit epsilon isoform isoform X1 [K11584]
  PPP2R5C (120920853): serine/threonine-protein phosphatase 2A 56 kDa regulatory subunit gamma isoform [K11584]
  120921794: serine/threonine-protein phosphatase 2A 56 kDa regulatory subunit delta isoform-like [K11584]
  PPP2R5A (120937921): serine/threonine-protein phosphatase 2A 56 kDa regulatory subunit alpha isoform isoform X1 [K11584]
  PKP2 (120932825): plakophilin 2 [K12642]
  ABHD5 (120940300): 1-acylglycerol-3-phosphate O-acyltransferase ABHD5 isoform X1 [K13699; EC 2.3.1.51]
  COL7A1 (120946175): collagen type VII alpha [K16628]
  120927014: omega-hydroxyceramide transacylase-like isoform X1 [K16813; EC 2.3.1.296]
  GBA2 (120924749): non-lysosomal glucosylceramidase [K17108; EC 3.2.1.45]
  120920702: protein S100-A1-like [K17274]
  120926886: cytochrome P450 4F22 isoform X1 [K17731; EC 1.14.14.177]
  120928225: hydroperoxide isomerase ALOXE3-like [K18684; EC 4.2.1.152, 5.4.4.7]
  120929270: hydroperoxide isomerase ALOXE3-like isoform X1 [K18684; EC 4.2.1.152, 5.4.4.7]
  120929271: hydroperoxide isomerase ALOXE3-like isoform X1 [K18684; EC 4.2.1.152, 5.4.4.7]
  120929272: hydroperoxide isomerase ALOXE3-like [K18684; EC 4.2.1.152, 5.4.4.7]
  EPHX3 (120933201): epoxide hydrolase 3 [K22368; EC 3.3.2.10]
  120920022: protein S100-A11/13 [K23765]
  120921021: protein S100-A16 [K23768]
  CERS3 (120931148): ceramide synthase 3 [K24622; EC 2.3.1.297, 2.3.1.298]
  KAZN (120915605): kazrin [K28344]
  PKP3 (120917277): plakophilin 3 [K28841]
